# Nucleotide metabolism > deoxynucleotides > biosynthesis > ribonucleoside-diphosphate reductase heterodimer > small subunit

Organism: Oropetium thomaeum
Source: MapMan bin assignment (PLAZA 5.0)

Genes assigned to this bin (1):
- Ot_Chr2_g16015

Identifier: 6.3.1.1.2
Parent bin: Nucleotide metabolism > deoxynucleotides > biosynthesis > ribonucleoside-diphosphate reductase heterodimer
